MapMan bin: Cellular respiration > glycolysis > cytosolic glycolysis > enolase
Species: Cucumis sativus L.
Database: MapMan bin assignment (PLAZA 5.0)
Identifier: 2.1.1.7
Parent bin: Cellular respiration > glycolysis > cytosolic glycolysis

Genes assigned to this bin (1):
- CsaV3_1G035920
